Porphyrin metabolism - Brassica napus (rape)
KEGG pathway bna00860
Organism: Brassica napus (rape) (Eukaryotes > Plants > Eudicots > Mustard family)
Genes are placed on KEGG's reference pathway by orthology. The organism may not use every step.
Class: Metabolism > Metabolism of cofactors and vitamins

Heme biosynthesis, plants and bacteria, glutamate => heme (module M00121, complete in this genome)
(1) L-Glutamate => L-Glutamyl-tRNA(Glu). tRNA(Glu) + L-Glutamate + ATP <=> L-Glutamyl-tRNA(Glu) + Diphosphate + AMP (R05578, EC 6.1.1.17). Catalysed by glutamyl-tRNA synthetase: 106347903, 106347958, 106365875, 106382542, 106382661, 106428304, 106440352, 106444913, 111198215.
(2) L-Glutamyl-tRNA(Glu) => (S)-4-Amino-5-oxopentanoate. L-Glutamyl-tRNA(Glu) + NADPH + H+ <=> (S)-4-Amino-5-oxopentanoate + tRNA(Glu) + NADP+ (R04109, EC 1.2.1.70). Catalysed by glutamyl-tRNA reductase: 106376666, 106376668, 106376670, 106420127, 106436733, 106445562, 106447361, 106449239, 106449250, 111206323, 111212632, 111213025, 111216245.
(3) (S)-4-Amino-5-oxopentanoate => 5-Aminolevulinate. 5-Aminolevulinate <=> (S)-4-Amino-5-oxopentanoate (R02272, EC 5.4.3.8). Catalysed by glutamate-1-semialdehyde 2,1-aminomutase: 106348318.
(4) 5-Aminolevulinate => Porphobilinogen. 2 5-Aminolevulinate <=> Porphobilinogen + 2 H2O (R00036, EC 4.2.1.24). Catalysed by porphobilinogen synthase: 106364572, 106406308, 106414323, 106432555.
(5) Porphobilinogen => Hydroxymethylbilane. Reaction R00084. No gene is listed for this step.
(6) Hydroxymethylbilane => Uroporphyrinogen III. Reaction R03165. No gene is listed for this step.
(7) Uroporphyrinogen III => Coproporphyrinogen III. Reaction R03197. No gene is listed for this step.
(8) Coproporphyrinogen III => Protoporphyrinogen IX. Coproporphyrinogen III + Oxygen <=> Protoporphyrinogen IX + 2 CO2 + 2 H2O (R03220, EC 1.3.3.3). Catalysed by coproporphyrinogen III oxidase: 106369273, 106401564, 106406811, 106406826, 106406827, 106423089.
(9) Protoporphyrinogen IX => Protoporphyrin. Protoporphyrinogen IX + 3 Oxygen <=> Protoporphyrin + 3 Hydrogen peroxide (R03222, EC 1.3.3.4). Catalysed by protoporphyrinogen/coproporphyrinogen III oxidase: 106370913, 106372059, 106400987, 106418654, 111201479.
(10) Protoporphyrin => Heme. Reaction R00310. No gene is listed for this step.

Siroheme biosynthesis, glutamyl-tRNA => siroheme (module M00846, partly present)
(1) L-Glutamyl-tRNA(Glu) => (S)-4-Amino-5-oxopentanoate. Reaction R04109 (106376666, 106376668, 106376670, 106420127, 106436733, 106445562, 106447361, 106449239, 106449250, 111206323, 111212632, 111213025, 111216245), as in step 2 of module M00121.
(2) (S)-4-Amino-5-oxopentanoate => 5-Aminolevulinate. Reaction R02272 (106348318), as in step 3 of module M00121.
(3) 5-Aminolevulinate => Porphobilinogen. Reaction R00036 (106364572, 106406308, 106414323, 106432555), as in step 4 of module M00121.
(4) Porphobilinogen => Hydroxymethylbilane. Reaction R00084. No gene is listed for this step.
(5) Hydroxymethylbilane => Uroporphyrinogen III. Reaction R03165. No gene is listed for this step.
(6) Uroporphyrinogen III => Precorrin 2. 2 S-Adenosyl-L-methionine + Uroporphyrinogen III <=> 2 S-Adenosyl-L-homocysteine + Precorrin 2 (R03194, EC 2.1.1.107). Catalysed by uroporphyrin-III C-methyltransferase: 106372704, 111213173, 111213223.
(7) Precorrin 2 => Sirohydrochlorin. Reaction R03947. No gene is listed for this step.
(8) Sirohydrochlorin => Siroheme. Siroheme + 2 H+ <=> Fe2+ + Sirohydrochlorin (R02864, EC 4.99.1.4). Catalysed by sirohydrochlorin ferrochelatase: 106418713, 106439044.

Further reactions
Coproporphyrinogen III => Coproporphyrin III. Coproporphyrinogen III + 3 Oxygen <=> Coproporphyrin III + 3 Hydrogen peroxide (R04178, EC 1.3.3.15). Catalysed by protoporphyrinogen/coproporphyrinogen III oxidase: 106370913, 106372059, 106400987, 106418654, 111201479.
Protoporphyrin => Magnesium protoporphyrin. ATP + Protoporphyrin + Magnesium cation + H2O <=> ADP + Orthophosphate + Magnesium protoporphyrin + 2 H+ (R03877, EC 6.6.1.1). Catalysed by magnesium chelatase subunit H: 106431009, 106440918; magnesium chelatase subunit D: 106346325, 106414583; magnesium chelatase subunit I: 106375607, 106381688, 106381784, 106410621, 106424974, 106440180.
Magnesium protoporphyrin => Magnesium protoporphyrin monomethyl ester. S-Adenosyl-L-methionine + Magnesium protoporphyrin <=> S-Adenosyl-L-homocysteine + Magnesium protoporphyrin monomethyl ester (R04237, EC 2.1.1.11). Catalysed by magnesium-protoporphyrin O-methyltransferase: 106346558, 106361731, 106410007, 106410008, 106442518, 111202226.
Magnesium protoporphyrin monomethyl ester => 13(1)-Hydroxy-magnesium-protoporphyrin IX 13-monomethyl ester. Magnesium protoporphyrin monomethyl ester + NADPH + H+ + Oxygen <=> 13(1)-Hydroxy-magnesium-protoporphyrin IX 13-monomethyl ester + NADP+ + H2O (R06265, EC 1.14.13.81). Catalysed by magnesium-protoporphyrin IX monomethyl ester (oxidative) cyclase: 106368040, 106405693, 106445907, 111208747.
13(1)-Hydroxy-magnesium-protoporphyrin IX 13-monomethyl ester => 13(1)-Oxo-magnesium-protoporphyrin IX 13-monomethyl ester. 13(1)-Hydroxy-magnesium-protoporphyrin IX 13-monomethyl ester + NADPH + H+ + Oxygen <=> 13(1)-Oxo-magnesium-protoporphyrin IX 13-monomethyl ester + NADP+ + 2 H2O (R06266, EC 1.14.13.81). Catalysed by magnesium-protoporphyrin IX monomethyl ester (oxidative) cyclase: 106368040, 106405693, 106445907, 111208747.
13(1)-Oxo-magnesium-protoporphyrin IX 13-monomethyl ester => Divinylprotochlorophyllide. 13(1)-Oxo-magnesium-protoporphyrin IX 13-monomethyl ester + NADPH + H+ + Oxygen <=> Divinylprotochlorophyllide + NADP+ + 2 H2O (R06267, EC 1.14.13.81). Catalysed by magnesium-protoporphyrin IX monomethyl ester (oxidative) cyclase: 106368040, 106405693, 106445907, 111208747.
Protochlorophyllide => Chlorophyllide. Chlorophyllide + NADP+ <=> Protochlorophyllide + NADPH + H+ (R03845, EC 1.3.1.33). Catalysed by protochlorophyllide reductase: 106376104, 106400717, 106401140, 106410608, 106423081, 106434515, 106440957.
Chlorophyllide => Chlorophyll a. Chlorophyllide + Phytyl diphosphate <=> Chlorophyll a + Diphosphate (R06284, EC 2.5.1.62). Catalysed by chlorophyll/bacteriochlorophyll a synthase: 106349059, 106367679.
Chlorophyll a => Chlorophyllide. Chlorophyll a + H2O <=> Chlorophyllide + Phytol (R05618, EC 3.1.1.14). Catalysed by chlorophyllase: 106346945.
Chlorophyllide => 7(1)-Hydroxychlorophyllide a. Chlorophyllide + Oxygen + NADPH + H+ <=> 7(1)-Hydroxychlorophyllide a + H2O + NADP+ (R08203, EC 1.14.13.122). Catalysed by chlorophyllide a oxygenase: 106350863, 106385836, 106415183, 111210513.
7(1)-Hydroxychlorophyllide a => Chlorophyllide b. 7(1)-Hydroxychlorophyllide a + Oxygen + NADPH + H+ <=> Chlorophyllide b + 2 H2O + NADP+ (R08204, EC 1.14.13.122). Catalysed by chlorophyllide a oxygenase: 106350863, 106385836, 106415183, 111210513.
Chlorophyllide b => 7(1)-Hydroxychlorophyllide a. 7(1)-Hydroxychlorophyllide a + NAD+ <=> Chlorophyllide b + NADH + H+ (R08914, EC 1.1.1.294). Catalysed by chlorophyll(ide) b reductase: 106358543, 106368659, 106382994, 106415430, 106423622, 106428218, 106445559, 106445844.
Chlorophyllide => Pheophorbide a. Chlorophyllide + 2 H+ <=> Pheophorbide a + Magnesium cation (R09033, EC 4.99.1.10). Catalysed by magnesium dechelatase: 106368456, 106375753, 106375754, 106379154, 106388569, 106405908, 106411225, 106416069, 106438786, 106440469, 111197916.
Pheophorbide a => Red chlorophyll catabolite. Pheophorbide a + 2 Reduced ferredoxin + 2 H+ + Oxygen <=> Red chlorophyll catabolite + 2 Oxidized ferredoxin (R08921, EC 1.14.15.17). Catalysed by pheophorbide a oxygenase: 106428557, 111202294.
Red chlorophyll catabolite => Primary fluorescent chlorophyll catabolite. Primary fluorescent chlorophyll catabolite + 2 Oxidized ferredoxin <=> Red chlorophyll catabolite + 2 Reduced ferredoxin + 2 H+ (R09032, EC 1.3.7.12). Catalysed by red chlorophyll catabolite reductase: 106426866, 106438613, 111202026.
Pheophorbide a => Pyropheophorbide a. Pheophorbide a + H2O <=> Pyropheophorbide a + Methanol + CO2 (R08974, EC 3.1.1.82). Catalysed by pheophorbidase: 106400850, 106434995, 106437380, 106440549, 106444365, 125577613.
Bacteriochlorophyllide b => Geranylgeranyl bacteriochlorophyllide b. Bacteriochlorophyllide b + Geranylgeranyl diphosphate <=> Geranylgeranyl bacteriochlorophyllide b + Diphosphate (R11517, EC 2.5.1.133). Catalysed by chlorophyll/bacteriochlorophyll a synthase: 106349059, 106367679.
Geranylgeranyl bacteriochlorophyllide b => Bacteriochlorophyll b. Geranylgeranyl bacteriochlorophyllide b + 3 NADPH + 3 H+ <=> Bacteriochlorophyll b + 3 NADP+ (R11518, EC 1.3.1.111). Catalysed by geranylgeranyl diphosphate/geranylgeranyl-bacteriochlorophyllide a reductase: 106354395, 106381375, 106405742, 106430268.
Bacteriochlorophyllide a => Geranylgeranyl bacteriochlorophyllide a. Geranylgeranyl diphosphate + Bacteriochlorophyllide a <=> Geranylgeranyl bacteriochlorophyllide a + Diphosphate (R11514, EC 2.5.1.133). Catalysed by chlorophyll/bacteriochlorophyll a synthase: 106349059, 106367679.
Geranylgeranyl bacteriochlorophyllide a => Bacteriochlorophyll a. Bacteriochlorophyll a + 3 NADP+ <=> Geranylgeranyl bacteriochlorophyllide a + 3 NADPH + 3 H+ (R11226, EC 1.3.1.111). Catalysed by geranylgeranyl diphosphate/geranylgeranyl-bacteriochlorophyllide a reductase: 106354395, 106381375, 106405742, 106430268.
Chlorophyllide b => 7(1)-Hydroxychlorophyllide a. 7(1)-Hydroxychlorophyllide a + NADP+ <=> Chlorophyllide b + NADPH + H+ (R08915, EC 1.1.1.294). Catalysed by chlorophyll(ide) b reductase: 106358543, 106368659, 106382994, 106415430, 106423622, 106428218, 106445559, 106445844.
Chlorophyllide b => Chlorophyll b. Chlorophyllide b + Phytyl diphosphate <=> Chlorophyll b + Diphosphate (R09067, EC 2.5.1.62). Catalysed by chlorophyll/bacteriochlorophyll a synthase: 106349059, 106367679.
Chlorophyll b => Chlorophyllide b. Chlorophyll b + H2O <=> Chlorophyllide b + Phytol (R09068, EC 3.1.1.14). Catalysed by chlorophyllase: 106346945.
Chlorophyll b => 7(1)-Hydroxychlorophyll a. 7(1)-Hydroxychlorophyll a + NAD+ <=> Chlorophyll b + NADH + H+ (R09069, EC 1.1.1.294). Catalysed by chlorophyll(ide) b reductase: 106358543, 106368659, 106382994, 106415430, 106423622, 106428218, 106445559, 106445844.
7(1)-Hydroxychlorophyll a => Chlorophyll a. 7(1)-Hydroxychlorophyll a + 2 Reduced ferredoxin + 2 H+ <=> Chlorophyll a + 2 Oxidized ferredoxin + H2O (R09071, EC 1.17.7.2). Catalysed by 7-hydroxymethyl chlorophyll a reductase: 106370995, 106400941.
Chlorophyll a => Pheophytin a. Chlorophyll a + 2 H+ <=> Pheophytin a + Magnesium cation (R08584, EC 4.99.1.10). Catalysed by magnesium dechelatase: 106368456, 106375753, 106375754, 106379154, 106388569, 106405908, 106411225, 106416069, 106438786, 106440469, 111197916.
Chlorophyll b => 7(1)-Hydroxychlorophyll a. 7(1)-Hydroxychlorophyll a + NADP+ <=> Chlorophyll b + NADPH + H+ (R09070, EC 1.1.1.294). Catalysed by chlorophyll(ide) b reductase: 106358543, 106368659, 106382994, 106415430, 106423622, 106428218, 106445559, 106445844.
Divinylprotochlorophyllide => Divinyl chlorophyllide a. Divinyl chlorophyllide a + NADP+ <=> Divinylprotochlorophyllide + NADPH + H+ (R06286, EC 1.3.1.33). Catalysed by protochlorophyllide reductase: 106376104, 106400717, 106401140, 106410608, 106423081, 106434515, 106440957.
Divinyl chlorophyllide a => Chlorophyllide. Divinyl chlorophyllide a + NADPH + H+ <=> Chlorophyllide + NADP+ (R06272, EC 1.3.1.75). Catalysed by divinyl chlorophyllide a 8-vinyl-reductase: 106371918, 106387806.
Divinylprotochlorophyllide => Protochlorophyllide. Divinylprotochlorophyllide + NADPH + H+ <=> Protochlorophyllide + NADP+ (R06896, EC 1.3.1.75). Catalysed by divinyl chlorophyllide a 8-vinyl-reductase: 106371918, 106387806.
Fe2+ => Fe3+. Oxygen + 4 Fe2+ + 4 H+ <=> 4 Fe3+ + 2 H2O (R00078, EC 1.16.3.1). Catalysed by ferritin heavy chain: 106345571, 106352904, 106368108, 106382035, 106391722, 106427233, 106433816, 106452550, 111200606; frataxin: 106386184, 106431493, 106443795.
Biliverdin => (3Z)-Phytochromobilin. (3Z)-Phytochromobilin + 2 Oxidized ferredoxin <=> Biliverdin + 2 Reduced ferredoxin (R03678, EC 1.3.7.4). Catalysed by phytochromobilin:ferredoxin oxidoreductase: 106352983, 106439211, 125587929.
Heme => Heme O. Heme + H2O + trans,trans-Farnesyl diphosphate <=> Heme O + Diphosphate (R07411, EC 2.5.1.141). Catalysed by heme o synthase: 106392567, 106429304, 106437122.
Heme O => Heme A. Heme O + H2O + 2 Acceptor <=> Heme A + 2 Reduced acceptor (R07412, EC 1.17.99.9). Catalysed by heme a synthase: 106371361, 106377632, 106380440, 106397579, 106398887.
Heme => Biliverdin + Fe2+. Heme + 6 Reduced ferredoxin + 3 Oxygen + 6 H+ <=> Biliverdin + Fe2+ + CO + 6 Oxidized ferredoxin + 3 H2O (R11579, EC 1.14.15.20). Catalysed by heme oxygenase (biliverdin-producing, ferredoxin): 106358404, 106358466, 106367415, 106367419, 106397058, 106436728, 106450232.

Modules complete in this genome
Heme biosynthesis, plants and bacteria, glutamate => heme (M00121)
